Mismatch repair - Borrelia turdi
KEGG pathway btud03430
Organism: Borrelia turdi (Prokaryotes > Bacteria > Spirochaetota > Borreliella)
The steps and any description are KEGG's general ones. This genome's genes are matched to them by orthology.
Only part of this genome's gene assignments is listed here.
Class: Genetic Information Processing > Replication and repair

[Genes]
- ligA (QIA31_03260): DNA ligase (NAD+) [K01972; EC 6.5.1.2]
- dnaE (QIA31_03400): DNA polymerase III subunit alpha [K02337; EC 2.7.7.7]
- dnaN (QIA31_02695): DNA polymerase III subunit beta [K02338; EC 2.7.7.7]
- holA (QIA31_02780): DNA polymerase III subunit delta [K02340; EC 2.7.7.7]
- mutS (QIA31_04540): DNA mismatch repair protein MutS [K03555]
- mutL (QIA31_01565): DNA mismatch repair protein MutL [K03572]
- recJ (QIA31_01785): single-stranded-DNA-specific exonuclease [K07462; EC 3.1.-.-]
